Organism: Mus musculus
Source: Rat Genome Database disease ontology annotations
Evidence codes: ISO sequence orthology

Genes annotated directly (3):
- Polg (polymerase (DNA directed), gamma): ISO from ClinVar PMID:11431686; ISO from ClinVar PMID:30255931; ISO from ClinVar PMID:30306720; 5 more
- Prickle2 (prickle planar cell polarity protein 2): ISO from ClinVar PMID:17576681
- Twnk (twinkle mtDNA helicase): ISO from ClinVar PMID:25741868

Disease: progressive myoclonus epilepsy 5
This disease is a neurological disorder characterized by early-onset progressive ataxia associated with myoclonic seizures, generalized tonic-clonic seizures (which are often sleep-related), and sometimes mild intellectual disability.
Identifier: DOID:9008631
Synonyms: EPM5; PME type 5; PROGRESSIVE MYOCLONIC EPILEPSY TYPE 5; Progressive myoclonus epilepsy type 5
Parent terms: is a progressive myoclonus epilepsy
